Organism: Acer truncatum
Source: MapMan bin assignment (PLAZA 5.0)

Genes assigned to this bin (2):
- Atru.chr5.2474
- Atru.chr3.2809

MapMan bin: Protein biosynthesis > ribosome biogenesis > small ribosomal subunit (SSU) > SSU processome > pre-40S ribosomal subunit nuclear assembly > assembly factor (UTP14)
Identifier: 17.1.3.2.1.11
Parent bin: Protein biosynthesis > ribosome biogenesis > small ribosomal subunit (SSU) > SSU processome > pre-40S ribosomal subunit nuclear assembly
